Organism: Candidatus Caldarchaeum subterraneum, genome GCA_000270325.1 (Nitrososphaerota); 3 of 12 orthologous groups of one pathway present.

- ArfB, 2-amino-5-formylamino-6-ribosylaminopyrimidin-4-one 5'-monophosphate deformylase (COG1402; EC 3.5.1.102): CSUB_C0677 (BAJ50536.1, 255 aa)
- RifK, Archaeal riboflavin kinase (COG1339; EC 2.7.1.161): CSUB_C1502 (BAJ51353.1, 199 aa)
- RibL, FAD synthase (COG0615; EC 2.7.7.2): CSUB_C1501 (BAJ51352.1, 151 aa)
Not found in this genome: ribA (COG0807), gch3 (COG2429), RibD1 (COG0117), RibD2 (COG1985), RibB (COG0108), RibE (COG0054), RibC (COG0307), RibCA (COG1731), RibF1 (COG0196)

Pathway or system: Riboflavin/FAD biosynthesis.
